# Arginine biosynthesis - Methanosphaerula palustris
KEGG pathway mpl00220
Organism: Methanosphaerula palustris (Prokaryotes > Archaea > Methanobacteriota > Methanosphaerula)
Derived from the reference map by orthology, which does not show that the pathway is active here.
Class: Metabolism > Amino acid metabolism

Ornithine biosynthesis, glutamate => ornithine (module M00028, complete in this genome)
Step 1: L-Glutamate => N-Acetyl-L-glutamate. Acetyl-CoA + L-Glutamate <=> CoA + N-Acetyl-L-glutamate (R00259, EC 2.3.1.1). Catalysed by glutamate N-acetyltransferase / amino-acid N-acetyltransferase: Mpal_2652.
Step 2: N-Acetyl-L-glutamate => N-Acetyl-L-glutamate 5-phosphate. ATP + N-Acetyl-L-glutamate <=> ADP + N-Acetyl-L-glutamate 5-phosphate (R02649, EC 2.7.2.8). Catalysed by acetylglutamate kinase: Mpal_2653.
Step 3: N-Acetyl-L-glutamate 5-phosphate => N-Acetyl-L-glutamate 5-semialdehyde. N-Acetyl-L-glutamate 5-semialdehyde + Orthophosphate + NADP+ <=> N-Acetyl-L-glutamate 5-phosphate + NADPH + H+ (R03443, EC 1.2.1.38). Catalysed by N-acetyl-gamma-glutamyl-phosphate reductase: Mpal_2650.
Step 4: N-Acetyl-L-glutamate 5-semialdehyde => N-Acetylornithine. N-Acetylornithine + 2-Oxoglutarate <=> N-Acetyl-L-glutamate 5-semialdehyde + L-Glutamate (R02283, EC 2.6.1.11). Catalysed by acetylornithine/N-succinyldiaminopimelate aminotransferase: Mpal_0068.
Step 5: N-Acetylornithine <=> L-Ornithine. N-Acetylornithine + L-Glutamate <=> L-Ornithine + N-Acetyl-L-glutamate (R02282, EC 2.3.1.35). Catalysed by glutamate N-acetyltransferase / amino-acid N-acetyltransferase: Mpal_2652.

Arginine biosynthesis, ornithine => arginine (module M00844, complete in this genome)
Step 1: Carbamoyl phosphate + L-Ornithine => L-Citrulline. Carbamoyl phosphate + L-Ornithine <=> Orthophosphate + L-Citrulline (R01398, EC 2.1.3.3). Catalysed by ornithine carbamoyltransferase: Mpal_2358.
Step 2: L-Citrulline + L-Aspartate => N-(L-Arginino)succinate. ATP + L-Citrulline + L-Aspartate <=> AMP + Diphosphate + N-(L-Arginino)succinate (R01954, EC 6.3.4.5). Catalysed by argininosuccinate synthase: Mpal_2320.
Step 3: N-(L-Arginino)succinate => L-Arginine + Fumarate. N-(L-Arginino)succinate <=> Fumarate + L-Arginine (R01086, EC 4.3.2.1). Catalysed by argininosuccinate lyase: Mpal_1078.

Ornithine-ammonia cycle (module M00978, partly present)
Step 1: Ammonia => L-Glutamine. ATP + L-Glutamate + Ammonia <=> ADP + Orthophosphate + L-Glutamine (R00253, EC 6.3.1.2). Catalysed by glutamine synthetase: Mpal_2711.
Step 2: L-Glutamine => Carbamoyl phosphate. 2 ATP + L-Glutamine + HCO3- + H2O <=> 2 ADP + Orthophosphate + L-Glutamate + Carbamoyl phosphate (R00575, EC 6.3.5.5). Catalysed by carbamoyl-phosphate synthase large subunit: Mpal_0836, Mpal_2319; carbamoyl-phosphate synthase small subunit: Mpal_2318.
Step 3: Carbamoyl phosphate => L-Citrulline. Reaction R01398 (Mpal_2358), as in step 1 of module M00844.
Step 4: L-Citrulline => N-(L-Arginino)succinate. Reaction R01954 (Mpal_2320), as in step 2 of module M00844.
Step 5: N-(L-Arginino)succinate => L-Arginine. Reaction R01086 (Mpal_1078), as in step 3 of module M00844.
Step 6: L-Arginine => CO2 + Ammonia. Reaction R13308. No gene is listed for this step.

Further reactions
  L-Glutamine => Ammonia. L-Glutamine + H2O <=> L-Glutamate + Ammonia (R00256, EC 3.5.1.2, 6.3.5.5). Catalysed by carbamoyl-phosphate synthase large subunit: Mpal_0836, Mpal_2319; carbamoyl-phosphate synthase small subunit: Mpal_2318; phosphoribosylformylglycinamidine synthase subunit PurQ / glutaminase: Mpal_0979.
  2-Oxoglutarate => L-Glutamate. L-Aspartate + 2-Oxoglutarate <=> Oxaloacetate + L-Glutamate (R00355, EC 2.6.1.1). Catalysed by aspartate aminotransferase: Mpal_0421, Mpal_2410.

Modules complete in this genome
  Ornithine biosynthesis, glutamate => ornithine (M00028)
  Arginine biosynthesis, ornithine => arginine (M00844)
